Organism: Arachidicoccus soli KIS59-12, genome GCF_003600625.1 (Bacteroidota); 9 of 46 orthologous groups of one pathway present.

- Cas3, CRISPR-Cas type I system-associated endonuclease/helicase Cas3 (COG1203): D6B99_RS12840 (WP_119989120.1, 760 aa)
- Cas2, CRISPR/Cas system-associated endoribonuclease Cas2 (COG1343): D6B99_RS12855 (WP_119989126.1, 87 aa)
- Cas4, CRISPR/Cas system-associated exonuclease Cas4, RecB family (COG1468): D6B99_RS12845 (WP_119989122.1, 176 aa)
- Cas1, CRISPR-Cas system-associated integrase Cas1 (COG1518): D6B99_RS12850 (WP_119989124.1, 334 aa)
- Cas6, CRISPR/Cas system endoribonuclease Cas6, RAMP superfamily (COG1583): D6B99_RS12820 (WP_119989112.1, 271 aa)
- Cas5, CRISPR/Cas system-associated protein Cas5, RAMP superfamily (COG1688): D6B99_RS12835 (WP_119989118.1, 222 aa)
- Cas7, CRISPR-Cas system type I effector complex subunit Cas7,  RAMP superfamily (COG1857): D6B99_RS12830 (WP_119989116.1, 363 aa)
- Csa3, CRISPR-associated protein Csa3, CARF domain (COG3415): D6B99_RS00285 (WP_119983954.1, 171 aa), D6B99_RS03045 (WP_119984957.1, 346 aa), D6B99_RS08455 (WP_119986969.1, 172 aa), D6B99_RS10170 (WP_119987801.1, 170 aa)
- Cas8b2, CRISPR-Cas system type I-B effector complex large subunit Cas8b2 (COG5939): D6B99_RS12825 (WP_119989114.1, 552 aa)
Not found in this genome: Csm5 (COG1332), Cmr4 (COG1336), Csm3 (COG1337), Cas10 (COG1353), Cmr1 (COG1367), Csm2 (COG1421), Csx1 (COG1517), Csm4 (COG1567), Cmr6 (COG1604), Cmr3 (COG1769), Cas3 (COG2254), Cmr5 (COG3337), Cas9 (COG3513), Cas7 (COG3649), Csm6 (COG4006), Cas4 (COG4343), Cas6a (COG5551), Cas10d (COG5930), Cas12a (COG5931), Cas3f (COG5932), Cas5f (COG5933), Cas6e (COG5934), Cas6f (COG5935), Cas7f (COG5936), Cas8a4 (COG5937), Cas8b1 (COG5938), Cas8b3 (COG5940), Cas8c (COG5941), Cas8e (COG5942), Cas8f (COG5943), Cas8g1 (COG5944), Csb1gr7 (COG5945), Csb5gr5 (COG5946), Csc1gr5 (COG5947), Csc2gr7 (COG5948), Cse2gr11 (COG5949), Csx10gr5 (COG5950)

Pathway or system: CRISPR-Cas system.
